Secologanin and strictosidine biosynthesis

Organism: Capsella rubella
Source: Plant Reactome R-CRU-1119438; GO: terpenoid biosynthetic process (GO:0016114)

Inferred computationally, by protein orthology, from the curated rice pathway; names of forms and residue numbers follow that pathway's proteins.

Part of: Secondary metabolism

Steps in order:

Reaction 1: Aromatic-L-amino-acid decarboxylase
Inputs: L-Trp
Outputs: CO2 + tryptamine
Takes place in: cytosol
Enzyme or catalyst: Homologues of Tryptophan decarboxylase (LOC_OS08G04560.1), aromatic-L-amino-acid decarboxylase activity (EC 4.1.1.28)
Where:
  L-Trp = L-tryptophan zwitterion
  Homologues of Tryptophan decarboxylase (LOC_OS08G04560.1) = any of Carubv10015132m, Carubv10006660m, Carubv10013493m, Carubv10015893m
Next: step 2
Leads on, in another pathway, to: tryptamine+H2O+O2->ammonia+indole acetaldehyde+H2O2 (in IAA biosynthesis I); tryptamine+O2+NADPH->N-hydroxyl-tryptamine+H2O+NADP+ (in IAA biosynthesis I); tryptamine+NAD(P)H+H++O2->serotonin+NAD(P)++H2 (in Hydroxycinnamic acid serotonin amides biosynthesis)

Reaction 2: Strictosidine synthase
Inputs: tryptamine + secologanin
Outputs: strictosidine + H2O
Takes place in: cytosol
Enzyme or catalyst: strictosidine synthase, strictosidine synthase activity (EC 3.5.99.13)
Where:
  strictosidine = 3alpha(S)-strictosidine
  strictosidine synthase = any of Homologues of strictosidine synthase (LOC_OS11G04660.1), Homologues of strictosidine synthase (LOC_OS09G20700.1), Homologues of strictosidine synthase (LOC_OS10G39710.1), Carubv10017342m
  Homologues of strictosidine synthase (LOC_OS11G04660.1) = any of Carubv10017465m, Carubv10017457m, Carubv10017464m, Carubv10017468m, Carubv10017448m
  Homologues of strictosidine synthase (LOC_OS09G20700.1) = any of Carubv10017585m, Carubv10009397m, Carubv10001136m, Carubv10017454m
  Homologues of strictosidine synthase (LOC_OS10G39710.1) = any of Carubv10019569m, Carubv10017358m, Carubv10018641m

Participating genes (17): Carubv10001136m, Carubv10006660m, Carubv10009397m, Carubv10013493m, Carubv10015132m, Carubv10015893m, Carubv10017342m, Carubv10017358m, Carubv10017448m, Carubv10017454m, Carubv10017457m, Carubv10017464m, Carubv10017465m, Carubv10017468m, Carubv10017585m, Carubv10018641m, Carubv10019569m